MapMan bin: Carbohydrate metabolism > sucrose metabolism > biosynthesis
Species: Schrenkiella parvula
Database: MapMan bin assignment (PLAZA 5.0)
Identifier: 3.1.2
Parent bin: Carbohydrate metabolism > sucrose metabolism
Child terms with annotated genes: Carbohydrate metabolism > sucrose metabolism > biosynthesis > cytosolic triose-phosphate isomerase (1); Carbohydrate metabolism > sucrose metabolism > biosynthesis > cytosolic fructose-bisphosphate aldolase (4); Carbohydrate metabolism > sucrose metabolism > biosynthesis > cytosolic fructose-1,6-bisphosphatase (1); Carbohydrate metabolism > sucrose metabolism > biosynthesis > cytosolic phosphoglucose isomerase (1); Carbohydrate metabolism > sucrose metabolism > biosynthesis > cytosolic phosphoglucomutase (2); Carbohydrate metabolism > sucrose metabolism > biosynthesis > cytosolic UDP-glucose pyrophosphorylase (2); Carbohydrate metabolism > sucrose metabolism > biosynthesis > sucrose-phosphate synthase (6); Carbohydrate metabolism > sucrose metabolism > biosynthesis > sucrose-phosphate phosphatase (4)

Carbohydrate metabolism > sucrose metabolism > biosynthesis > cytosolic triose-phosphate isomerase (1):
- Sp5g07030

Carbohydrate metabolism > sucrose metabolism > biosynthesis > cytosolic fructose-bisphosphate aldolase (4):
- Sp4g18760
- Sp6g39030
- Sp7g24480
- Sp5g09400

Carbohydrate metabolism > sucrose metabolism > biosynthesis > cytosolic fructose-1,6-bisphosphatase (1):
Sp1g32670

Carbohydrate metabolism > sucrose metabolism > biosynthesis > cytosolic phosphoglucose isomerase (1):
Sp2g07360

Carbohydrate metabolism > sucrose metabolism > biosynthesis > cytosolic phosphoglucomutase (2):
- Sp1g20650
- Sp5g25910

Carbohydrate metabolism > sucrose metabolism > biosynthesis > cytosolic UDP-glucose pyrophosphorylase (2):
Sp3g02280 Sp6g26920

Carbohydrate metabolism > sucrose metabolism > biosynthesis > sucrose-phosphate synthase (6):
Sp1g03760 Sp2g22240 Sp6g07300 Sp6g24130 Sp6g32390 SpUn0121_0010

Carbohydrate metabolism > sucrose metabolism > biosynthesis > sucrose-phosphate phosphatase (4):
- Sp1g38100
- Sp4g18100
- Sp5g08120
- Sp5g09940
